L-tryptophan biosynthesis in Marinobacter fuscus

Class: Amino-acid biosynthesis. Proteins placed by automatic annotation (unreviewed entries).

Sub-pathway: L-tryptophan from chorismate
Step 1 of 5: anthranilate synthase (EC 4.1.3.27). Genes: trpE (C7H09_16670, A0A2T1K513)
  chorismate + L-glutamine = anthranilate + pyruvate + L-glutamate + H(+) [RHEA:21732]
Step 2 of 5: anthranilate phosphoribosyltransferase (EC 2.4.2.18). Genes: trpD (C7H09_16660, A0A2T1K4Z5)
  N-(5-phospho-beta-D-ribosyl)anthranilate + diphosphate = 5-phospho-alpha-D-ribose 1-diphosphate + anthranilate [RHEA:11768]
Step 3 of 5: phosphoribosylanthranilate isomerase (EC 5.3.1.24). Genes: trpF (C7H09_17320, A0A2T1K5L5)
  N-(5-phospho-beta-D-ribosyl)anthranilate = 1-(2-carboxyphenylamino)-1-deoxy-D-ribulose 5-phosphate [RHEA:21540]
Step 4 of 5: indole-3-glycerol-phosphate synthase (EC 4.1.1.48). Genes: trpC (C7H09_16655, A0A2T1K539)
  1-(2-carboxyphenylamino)-1-deoxy-D-ribulose 5-phosphate + H(+) = (1S,2R)-1-C-(indol-3-yl)glycerol 3-phosphate + CO2 + H2O [RHEA:23476]
Step 5 of 5: tryptophan synthase (EC 4.2.1.20). Genes: trpB (C7H09_17315, A0A2T1K3T5), trpA (C7H09_17310, A0A2T1K3Z0)
  (1S,2R)-1-C-(indol-3-yl)glycerol 3-phosphate + L-serine = D-glyceraldehyde 3-phosphate + L-tryptophan + H2O [RHEA:10532]
